One subsystem of EMBL GEMs Neptunomonas qingdaonensis CGMCC 1 10971, a genome-scale metabolic model of Neptunomonas qingdaonensis CGMCC 1 10971: 15 reactions and 19 genes.
The model file names no subsystems; reactions are grouped by the subsystem or pathway that their identifiers have in BiGG, VMH, KEGG or MetaCyc, so a group may be only a fragment of its pathway.

- Allantoate + H2O <-> (-)-Ureidoglycolate + Urea in the cytosol. Allantoate amidinohydrolase  reversible (EC 3.5.3.4), encoded by WP_090725752.1.
- ATP + Alpha-D-Ribose 5-phosphate <-> AMP + H+ + 5-Phospho-alpha-D-ribose 1-diphosphate in the cytosol. Phosphoribosylpyrophosphate synthetase (EC 2.7.6.1), encoded by WP_090725391.1 or WP_090728921.1.
- ATP + 5-Phospho-alpha-D-ribose 1-diphosphate -> Diphosphate + 1-(5-Phosphoribosyl)-ATP in the cytosol. ATP phosphoribosyltransferase (EC 2.4.2.17), encoded by WP_090729507.1.
- H2O + 1-(5-Phosphoribosyl)-ATP -> H+ + Diphosphate + 1-(5-Phosphoribosyl)-AMP in the cytosol. Phosphoribosyl-ATP pyrophosphatase (EC 3.6.1.31), encoded by WP_090730941.1.
- H2O + 1-(5-Phosphoribosyl)-AMP -> 1-(5-Phosphoribosyl)-5-[(5-phosphoribosylamino)methylideneamino]imidazole-4-carboxamide in the cytosol. Phosphoribosyl-AMP cyclohydrolase (EC 3.5.4.19), encoded by WP_090730939.1.
- 1-(5-Phosphoribosyl)-5-[(5-phosphoribosylamino)methylideneamino]imidazole-4-carboxamide <-> 5-[(5-phospho-1-deoxyribulos-1-ylamino)methylideneamino]-1-(5-phosphoribosyl)imidazole-4-carboxamide in the cytosol. 1-(5-phosphoribosyl)-5-[(5-phosphoribosylamino)methylideneamino)imidazole-4-carboxamide isomerase (EC 5.3.1.16), encoded by WP_090729695.1.
- L-Glutamine + 5-[(5-phospho-1-deoxyribulos-1-ylamino)methylideneamino]-1-(5-phosphoribosyl)imidazole-4-carboxamide -> 5-Amino-1-(5-Phospho-D-ribosyl)imidazole-4-carboxamide + D-erythro-1-(Imidazol-4-yl)glycerol 3-phosphate + L-Glutamate + H+ in the cytosol. Imidazole-glycerol-3-phosphate synthase (EC 4.1.3.-), encoded by WP_090724612.1 or (WP_090723252.1 and WP_090723256.1) or (WP_090724608.1 and WP_090724612.1).
- D-erythro-1-(Imidazol-4-yl)glycerol 3-phosphate -> H2O + 3-(Imidazol-4-yl)-2-oxopropyl phosphate in the cytosol. Imidazoleglycerol-phosphate dehydratase (EC 4.2.1.19), encoded by WP_090723250.1.
- L-Glutamate + 3-(Imidazol-4-yl)-2-oxopropyl phosphate -> 2-Oxoglutarate + L-Histidinol phosphate in the cytosol. Histidinol-phosphate transaminase (EC 2.6.1.9), encoded by WP_090727898.1.
- H2O + L-Histidinol phosphate -> L-Histidinol + Phosphate in the cytosol. Histidinol-phosphatase (EC 3.1.3.15), no gene assigned.
- H2O + L-Histidinol + 2 Nicotinamide adenine dinucleotide -> 3 H+ + L-Histidine + 2 Nicotinamide adenine dinucleotide - reduced in the cytosol. Histidinol dehydrogenase (EC 1.1.1.23), encoded by WP_090729348.1 or WP_090729959.1.
- L-Histidine -> Ammonium + Urocanate in the cytosol. Histidase r (EC 4.3.1.3), encoded by WP_090728275.1.
- H2O + Urocanate -> 4-Imidazolone-5-propanoate in the cytosol. Urocanase (EC 4.2.1.49), encoded by WP_090728272.1.
- H2O + 4-Imidazolone-5-propanoate -> H+ + N-Formimidoyl-L-glutamate in the cytosol. Imidazolonepropionase (EC 3.5.2.7), encoded by WP_090728389.1.
- H+ + H2O + N-Formimidoyl-L-glutamate -> L-Glutamate + Formamide in the cytosol. Formimidoylglutamase (EC 3.5.3.8), encoded by WP_090728269.1.

Genes: WP_090725752.1, WP_090729507.1, WP_090728269.1, WP_090728275.1, WP_090729348.1, WP_090729959.1, WP_090727898.1, WP_090724612.1, WP_090723252.1, WP_090723256.1, WP_090724608.1, WP_090723250.1, WP_090728389.1, WP_090730939.1, WP_090730941.1, WP_090729695.1, WP_090725391.1, WP_090728921.1, WP_090728272.1

Subsystem: Histidine metabolism